ecModel_batch_improved (Yeast-Species-GEMs, ec_Zygosaccharomyces_rouxii_GEM): Alanine, aspartate and glutamate metabolism
Organism: Zygosaccharomyces rouxii
45 reactions and 24 genes.

1. alanine glyoxylate aminotransferase (r_0156), EC 2.6.1.44
   glyoxylate + L-alanine -> L-glycine + pyruvate  (cytoplasm)
   Genes: C5DX89_ZYGRC

2. adenylosuccinate lyase (AICAR) (No1) (r_0151No1)
   5'-phosphoribosyl-4-(N-succinocarboxamide)-5-aminoimidazole + 0.00015964 prot_C5DRF1 -> AICAR + fumarate  (cytoplasm)
   Genes: C5DRF1_ZYGRC

3. argininosuccinate lyase (reversible) (r_0207_REV), EC 4.3.2.1
   fumarate + L-arginine -> (N(omega)-L-arginino)succinic acid  (cytoplasm)
   Genes: C5E1R5_ZYGRC

4. argininosuccinate lyase (r_0207), EC 4.3.2.1
   (N(omega)-L-arginino)succinic acid -> fumarate + L-arginine  (cytoplasm)
   Genes: C5E1R5_ZYGRC

5. adenylosuccinate lyase (reversible) (No1) (r_0152_REVNo1)
   AMP + fumarate + 0.00015964 prot_C5DRF1 -> adenylo-succinate  (cytoplasm)
   Genes: C5DRF1_ZYGRC

6. adenylosuccinate lyase (No1) (r_0152No1)
   adenylo-succinate + 0.00015964 prot_C5DRF1 -> AMP + fumarate  (cytoplasm)
   Genes: C5DRF1_ZYGRC

7. argininosuccinate synthase (reversible) (r_0208_REV), EC 6.3.4.5
   (N(omega)-L-arginino)succinic acid + AMP + diphosphate + H+ -> ATP + L-aspartate + L-citrulline  (cytoplasm)
   Genes: C5DPR0_ZYGRC

8. argininosuccinate synthase (r_0208), EC 6.3.4.5
   ATP + L-aspartate + L-citrulline -> (N(omega)-L-arginino)succinic acid + AMP + diphosphate + H+  (cytoplasm)
   Genes: C5DPR0_ZYGRC

9. asparagine synthase (glutamine-hydrolysing) (r_0211), EC 6.3.5.4
   ATP + H2O + L-aspartate + L-glutamine -> AMP + diphosphate + H+ + L-asparagine + L-glutamate  (cytoplasm)
   Genes: C5DQZ1_ZYGRC

10. L-asparaginase (r_0679), EC 3.5.1.1
   H2O + L-asparagine -> ammonium + L-aspartate  (cytoplasm)
   Genes: C5DW00_ZYGRC

11. aspartate carbamoyltransferase (r_0214), EC 2.1.3.2, 6.3.5.5
   carbamoyl phosphate + L-aspartate -> H+ + N-carbamoyl-L-aspartate + phosphate  (cytoplasm)
   Genes: C5E152_ZYGRC or C5DV24_ZYGRC

12. adenylosuccinate synthase (No1) (r_0153No1)
   GTP + IMP + L-aspartate + 5.0505e-05 prot_C5DYR7 -> adenylo-succinate + GDP + 2 H+ + phosphate  (cytoplasm)
   Genes: PURA_ZYGRC

13. aspartate transaminase (arm) (arm_r_0216)
   2-oxoglutarate + L-aspartate -> pmet_r_0216  (cytoplasm)
   Genes: C5DRL3_ZYGRC or C5DZC7_ZYGRC

14. aspartate transaminase (No1) (r_0216No1)
   pmet_r_0216 + 8.6266e-07 prot_C5DRL3 -> L-glutamate + oxaloacetate  (cytoplasm)
   Genes: C5DRL3_ZYGRC

15. glutamate decarboxylase (No1) (r_0469No1)
   H+ + L-glutamate + 3.6075e-05 prot_C5DYG4 -> carbon dioxide + gamma-aminobutyrate  (cytoplasm)
   Genes: C5DYG4_ZYGRC

16. 4-aminobutyrate transaminase (r_0068), EC 2.6.1.19
   2-oxoglutarate + gamma-aminobutyrate -> L-glutamate + succinic semialdehyde  (cytoplasm)
   Genes: C5DNW2_ZYGRC

17. glutamate dehydrogenase (NAD) (No1) (r_0470No1)
   H2O + L-glutamate + NAD + 1.1574e-05 prot_C5DTM8 -> 2-oxoglutarate + ammonium + H+ + NADH  (cytoplasm)
   Genes: C5DTM8_ZYGRC

18. glutamate dehydrogenase (NADP) (r_0471), EC 1.4.1.4
   2-oxoglutarate + ammonium + H+ + NADPH -> H2O + L-glutamate + NADP(+)  (cytoplasm)
   Genes: ZYRO0C00396g

19. glutamine synthetase (No1) (r_0476No1)
   ammonium + ATP + L-glutamate + 3.9124e-05 prot_C5E113 -> ADP + H+ + L-glutamine + phosphate  (cytoplasm)
   Genes: C5E113_ZYGRC

20. carbamoyl-phosphate synthase (glutamine-hydrolysing) (r_0250), EC 2.1.3.2, 6.3.5.5
   2 ATP + bicarbonate + H2O + L-glutamine -> 2 ADP + carbamoyl phosphate + 2 H+ + L-glutamate + phosphate  (cytoplasm)
   Genes: (C5E152_ZYGRC and C5DYE0_ZYGRC) or (C5DV24_ZYGRC and C5DYE0_ZYGRC)

21. aspartate transaminase (reversible) (arm) (arm_r_0216_REV)
   L-glutamate + oxaloacetate -> pmet_r_0216_REV  (cytoplasm)
   Genes: C5DRL3_ZYGRC or C5DZC7_ZYGRC

22. aspartate transaminase (reversible) (No1) (r_0216_REVNo1)
   4.8393e-07 prot_C5DRL3 + pmet_r_0216_REV -> 2-oxoglutarate + L-aspartate  (cytoplasm)
   Genes: C5DRL3_ZYGRC

23. glutamate synthase (NADH2) (r_0472), EC 1.4.1.14
   2-oxoglutarate + H+ + L-glutamine + NADH -> 2 L-glutamate + NAD  (cytoplasm)
   Genes: C5DQS4_ZYGRC

24. L-erythro-4-hydroxyglutamate:2-oxoglutarate aminotransferase (No1) (r_0681No1)
   2-oxoglutarate + erythro-4-hydroxy-L-glutamic acid + 8.6266e-07 prot_C5DRL3 -> 4-hydroxy-2-oxoglutarate + L-glutamate  (cytoplasm)
   Genes: C5DRL3_ZYGRC

25. aspartate transaminase (reversible) (No2) (r_0216_REVNo2)
   4.8393e-07 prot_C5DZC7 + pmet_r_0216_REV -> 2-oxoglutarate + L-aspartate  (cytoplasm)
   Genes: C5DZC7_ZYGRC

26. glutamine-fructose-6-phosphate transaminase (r_0477), EC 2.6.1.16
   D-fructose 6-phosphate + L-glutamine -> alpha-D-glucosamine 6-phosphate + L-glutamate  (cytoplasm)
   Genes: ZYRO0G03322g

27. phosphoribosylpyrophosphate amidotransferase (No1) (r_0915No1)
   H2O + L-glutamine + PRPP + 0.0023148 prot_C5DVJ1 -> 5-phosphoribosylamine + diphosphate + L-glutamate  (cytoplasm)
   Genes: C5DVJ1_ZYGRC

28. succinate-semialdehyde dehydrogenase (NADP) (arm) (arm_r_1023)
   H2O + NADP(+) + succinic semialdehyde -> pmet_r_1023  (cytoplasm)
   Genes: ZYRO0G08932g or C5DPN0_ZYGRC

29. succinate-semialdehyde dehydrogenase (NADP) (No1) (r_1023No1)
   pmet_r_1023 + 1.5783e-06 prot_C5E016 -> 2 H+ + NADPH + succinate  (cytoplasm)
   Genes: ZYRO0G08932g

30. succinate-semialdehyde dehydrogenase (NADP) (No2) (r_1023No2)
   pmet_r_1023 + 1.5783e-06 prot_C5DPN0 -> 2 H+ + NADPH + succinate  (cytoplasm)
   Genes: C5DPN0_ZYGRC

31. aspartate transaminase (No2) (r_0216No2)
   pmet_r_0216 + 8.6266e-07 prot_C5DZC7 -> L-glutamate + oxaloacetate  (cytoplasm)
   Genes: C5DZC7_ZYGRC

32. L-alanine transaminase (r_0674), EC 2.6.1.2
   2-oxoglutarate + L-alanine -> L-glutamate + pyruvate  (mitochondrion)
   Genes: ZYRO0C01628g

33. L-alanine transaminase (reversible) (r_0674_REV), EC 2.6.1.2
   L-glutamate + pyruvate -> 2-oxoglutarate + L-alanine  (mitochondrion)
   Genes: ZYRO0C01628g

34. L-erythro-4-hydroxyglutamate:2-oxoglutarate aminotransferase (No1) (r_0682No1)
   2-oxoglutarate [mitochondrion] + erythro-4-hydroxy-L-glutamic acid [mitochondrion] + 8.6266e-07 prot_C5DZC7 [cytoplasm] -> 4-hydroxy-2-oxoglutarate [mitochondrion] + L-glutamate [mitochondrion]
   Genes: C5DZC7_ZYGRC

35. aspartate transaminase (No1) (r_0217No1)
   L-glutamate [mitochondrion] + oxaloacetate [mitochondrion] + 4.8393e-07 prot_C5DZC7 [cytoplasm] -> 2-oxoglutarate [mitochondrion] + L-aspartate [mitochondrion]
   Genes: C5DZC7_ZYGRC

36. 1-pyrroline-5-carboxylate dehydrogenase (reversible) (No1) (r_0012_REVNo1)
   H+ [mitochondrion] + L-glutamate [mitochondrion] + NADH [mitochondrion] + 0.00018519 prot_C5E0Z8 [cytoplasm] -> 1-pyrroline-5-carboxylate [mitochondrion] + 2 H2O [mitochondrion] + NAD [mitochondrion]
   Genes: C5E0Z8_ZYGRC

37. 1-pyrroline-5-carboxylate dehydrogenase (No1) (r_0012No1)
   1-pyrroline-5-carboxylate [mitochondrion] + 2 H2O [mitochondrion] + NAD [mitochondrion] + 0.00018519 prot_C5E0Z8 [cytoplasm] -> H+ [mitochondrion] + L-glutamate [mitochondrion] + NADH [mitochondrion]
   Genes: C5E0Z8_ZYGRC

38. aspartate transaminase (No1) (r_0218No1)
   2-oxoglutarate [peroxisome] + L-aspartate [peroxisome] + 8.6266e-07 prot_C5DRL3 [cytoplasm] -> L-glutamate [peroxisome] + oxaloacetate [peroxisome]
   Genes: C5DRL3_ZYGRC

39. tyrosine transaminase (No1) (r_1065No1)
   3-(4-hydroxyphenyl)pyruvate [peroxisome] + L-glutamate [peroxisome] + 1.9841e-05 prot_C5DRL3 [cytoplasm] -> 2-oxoglutarate [peroxisome] + L-tyrosine [peroxisome]
   Genes: C5DRL3_ZYGRC

40. L-erythro-4-hydroxyglutamate:2-oxoglutarate aminotransferase (No1) (r_0683No1)
   2-oxoglutarate [peroxisome] + erythro-4-hydroxy-L-glutamic acid [peroxisome] + 8.6266e-07 prot_C5DRL3 [cytoplasm] -> 4-hydroxy-2-oxoglutarate [peroxisome] + L-glutamate [peroxisome]
   Genes: C5DRL3_ZYGRC

41. aspartate transaminase (reversible) (No1) (r_0218_REVNo1)
   L-glutamate [peroxisome] + oxaloacetate [peroxisome] + 4.8393e-07 prot_C5DRL3 [cytoplasm] -> 2-oxoglutarate [peroxisome] + L-aspartate [peroxisome]
   Genes: C5DRL3_ZYGRC

42. L-1-pyrroline-3-hydroxy-5-carboxylate dehydrogenase (No1) (r_0672No1)
   1-pyrroline-3-hydroxy-5-carboxylic acid [mitochondrion] + 2 H2O [mitochondrion] + NAD [mitochondrion] + 0.00018519 prot_C5E0Z8 [cytoplasm] -> erythro-4-hydroxy-L-glutamic acid [mitochondrion] + H+ [mitochondrion] + NADH [mitochondrion]
   Genes: C5E0Z8_ZYGRC

43. L-1-pyrroline-3-hydroxy-5-carboxylate dehydrogenase (reversible) (No1) (r_0672_REVNo1)
   erythro-4-hydroxy-L-glutamic acid [mitochondrion] + H+ [mitochondrion] + NADH [mitochondrion] + 0.00018519 prot_C5E0Z8 [cytoplasm] -> 1-pyrroline-3-hydroxy-5-carboxylic acid [mitochondrion] + 2 H2O [mitochondrion] + NAD [mitochondrion]
   Genes: C5E0Z8_ZYGRC

44. L-4-hydroxyglutamate semialdehyde dehydrogenase (reversible) (No1) (r_0673_REVNo1)
   erythro-4-hydroxy-L-glutamic acid [mitochondrion] + 2 H+ [mitochondrion] + NADH [mitochondrion] + 0.00018519 prot_C5E0Z8 [cytoplasm] -> H2O [mitochondrion] + L-4-hydroxyglutamic semialdehyde [mitochondrion] + NAD [mitochondrion]
   Genes: C5E0Z8_ZYGRC

45. L-4-hydroxyglutamate semialdehyde dehydrogenase (No1) (r_0673No1)
   H2O [mitochondrion] + L-4-hydroxyglutamic semialdehyde [mitochondrion] + NAD [mitochondrion] + 0.00018519 prot_C5E0Z8 [cytoplasm] -> erythro-4-hydroxy-L-glutamic acid [mitochondrion] + 2 H+ [mitochondrion] + NADH [mitochondrion]
   Genes: C5E0Z8_ZYGRC